Pathway: ABC transporters - Amphibacillus xylanus
KEGG pathway axl02010
Organism: Amphibacillus xylanus (Prokaryotes > Bacteria > Bacilli > Amphibacillus)
Projected from a reference pathway through KEGG orthologs, so not all of it need apply to this organism.
Class: Environmental Information Processing > Membrane transport

The ATP-binding cassette (ABC) transporters form one of the largest known protein families, and are widespread in bacteria, archaea, and eukaryotes. They couple ATP hydrolysis to active transport of a wide variety of substrates such as ions, sugars, lipids, sterols, peptides, proteins, and drugs. The structure of a prokaryotic ABC transporter usually consists of three components; typically two integral membrane proteins each having six transmembrane segments, two peripheral proteins that bind and hydrolyze ATP, and a periplasmic (or lipoprotein) substrate-binding protein. Many of the genes for the three components form operons as in fact observed in many bacterial and archaeal genomes. On the other hand, in a typical eukaryotic ABC transporter, the membrane spanning protein and the ATP-binding protein are fused, forming a multi-domain protein with the membrane-spanning domain (MSD) and the nucleotide-binding domain (NBD).

## Interactions and regulation (reference wiring, genes placed by orthology)
Key: -> activation, -| inhibition, => induced expression, =| repressed expression, --- binding, -+- dissociation, ..> indirect effect, -/- lost interaction, ... state change.
Orthophosphate is linked to the complex of pstB/AXY_10510 [pstB] + pstA + pstC + pstS (relation type not given)
Teichoic acid is linked to the complex of tagH + tagG (relation type not given)
4-Amino-5-hydroxymethyl-2-methylpyrimidine/N-Formyl-4-amino-5-aminomethyl-2-methylpyrimidine is linked to the complex of AXY_04980 [thiZ] + AXY_04990 [thiX] + AXY_05000 [thiY] (relation type not given)
Spermidine/Putrescine is linked to the complex of potA + potB + potC + potD (relation type not given)
L-Cystine is linked to the complex of AXY_06050 [tcyB] + AXY_06040 [tcyA] (relation type not given)
Lipoprotein is linked to the complex of AXY_09570 [lolD] + AXY_09580 [lolC_E_F] (relation type not given)
Bacitracin is linked to the complex of bceA + bceB (relation type not given)
L-Arginine/L-Lysine/L-Histidine is linked to the complex of AXY_16700 [artP] + AXY_16690 [artQ] + AXY_16680 [artR] (relation type not given)
Maltose/Maltodextrin is linked to AXY_18450 [msmX] (relation type not given)
Betaine/Choline/L-Proline is linked to the complex of opuAA + opuAB + opuAC (relation type not given)
Galactose oligosaccharide/Cyclomaltodextrin/Maltodextrin is linked to the complex of AXY_18450 [msmX] + AXY_17410 [ganQ] + AXY_17420 [ganP] + AXY_17430 [cycB] (relation type not given)
Melibiose/Raffinose/Isomaltotriose is linked to the complex of AXY_18450 [msmX] + AXY_19030 [msmG]/AXY_22390 [msmG] + AXY_19040 [msmF]/AXY_22400 [msmF] + AXY_19050 [msmE]/AXY_22410 [msmE] (relation type not given)
Mannitol/D-Sorbitol is linked to AXY_18450 [msmX] (relation type not given)
D-Methionine is linked to the complex of metN/AXY_08070 [metN] + metI/AXY_08080 [metI] + metQ/AXY_08090 [metQ] (relation type not given)
Sucrose/Maltose/alpha,alpha-Trehalose is linked to AXY_18450 [msmX] (relation type not given)
Aldotetraouronic acid is linked to the complex of AXY_02710 [lplC]/AXY_07740 [lplC] + AXY_02700 [lplB]/AXY_07730 [lplB] + AXY_02690 [lplA]/AXY_07750 [lplA] (relation type not given)
Cellobiose is linked to the complex of AXY_18450 [msmX] + AXY_21180 [cebG] + AXY_21190 [cebF] + AXY_21200 [cebE] (relation type not given)
alpha-1,5-L-Arabinobiose/alpha-1,5-L-Arabinotriose/alpha-1,5-L-Arabinotetraose is linked to AXY_18450 [msmX] (relation type not given)
Chitobiose is linked to AXY_18450 [msmX] (relation type not given)
D-Glucose/D-Mannose is linked to AXY_18450 [msmX] (relation type not given)
Zinc cation is linked to the complex of zurA + AXY_08000 [znuB] + AXY_18570 [znuA] (relation type not given)
D-Xylose is linked to AXY_04130 [xylF] (relation type not given)
AI-2/D-Ribose/D-Xylose is linked to the complex of rbsA + rbsC + rbsB/AXY_04100 [rbsB] (relation type not given)
Biotin is linked to AXY_08490 [bioY] (relation type not given)
Biotin is linked to the complex of AXY_00760 [ecfT]/AXY_01540 [ecfT]/AXY_23670 [ecfT] + AXY_00740 [ecfA1]/AXY_01520 [ecfA1] + AXY_08490 [bioY] + AXY_00750 [ecfA2]/AXY_01530 [ecfA2] (relation type not given)

## Genes
AXY_05000: putative ABC transporter substrate-binding protein [K15598]
AXY_04990: putative ABC transporter permease protein [K15599]
AXY_04980: putative ABC transporter ATP-binding protein [K15600]
potD (AXY_23230): spermidine/putrescine ABC transporter spermidine/putrescine-binding protein [K11069]
potC (AXY_23240): spermidine/putrescine ABC transporter permease protein [K11070]
potB (AXY_23250): spermidine/putrescine ABC transporter permease protein [K11071]
potA (AXY_23260): spermidine/putrescine ABC transporter ATP-binding protein [K11072; EC 7.6.2.11]
opuAC (AXY_07040): glycine betaine ABC transporter glycine betaine-binding protein [K02002]
opuAB (AXY_07030): glycine betaine ABC transporter permease protein [K02001]
opuAA (AXY_07020): glycine betaine ABC transporter ATP-binding protein [K02000; EC 7.6.2.9]
AXY_18450: L-arabinose transport system ATP-binding protein [K10112; EC 7.5.2.-]
AXY_17430: putative maltose-binding protein [K15770]
AXY_17420: putative maltose permease [K15771]
AXY_17410: putative maltose permease [K15772]
AXY_19050: putative ABC transporter substrate-binding protein [K10117]
AXY_22410: putative ABC transporter substrate-binding protein [K10117]
AXY_19040: putative ABC transporter permease protein [K10118]
AXY_22400: putative ABC transporter permease protein [K10118]
AXY_19030: putative ABC transporter substrate-binding protein [K10119]
AXY_22390: putative ABC transporter permease protein [K10119]
AXY_02690: putative ABC transporter substrate-binding protein [K17318]
AXY_07750: putative ABC transporter substrate-binding protein [K17318]
AXY_02700: putative ABC transporter permease protein [K17319]
AXY_07730: putative ABC transporter permease protein [K17319]
AXY_02710: putative ABC transporter permease protein [K17320]
AXY_07740: putative ABC transporter permease protein [K17320]
AXY_21200: putative sugar ABC transporter permease protein [K10240]
AXY_21190: putative sugar ABC transporter permease protein [K10241]
AXY_21180: putative sugar ABC transporter permease protein [K10242]
AXY_04070: putative sugar ABC transporter sugar-binding protein [K10546]
AXY_04090: sugar ABC transporter permease protein [K10547]
AXY_04080: sugar ABC transporter ATP-binding protein [K10548; EC 7.5.2.-]
AXY_04100: hypothetical protein [K10439]
rbsB (AXY_19520): putative ribose ABC transporter ribose-binding protein [K10439]
rbsC (AXY_19530): putative ribose ABC transporter permease protein [K10440]
rbsA (AXY_19540): putative ribose ABC transporter ATP-binding protein [K10441; EC 7.5.2.7]
rbsD (AXY_19550): ribose transport protein RbsD [K06726; EC 5.4.99.62]
AXY_04130: sugar ABC transporter sugar-binding protein [K10543]
pstS (AXY_03230): phosphate ABC transporter phosphate-binding protein [K02040]
pstC (AXY_03240): phosphate ABC transporter permease protein [K02037]
pstA (AXY_03250): phosphate ABC transporter permease protein [K02038]
pstB (AXY_03260): phosphate ABC transporter ATP-binding protein [K02036; EC 7.3.2.1]
AXY_10510: putative phosphate ABC transporter ATP-binding protein [K02036; EC 7.3.2.1]
AXY_06040: putative ABC transporter substrate-binding protein [K02424]
AXY_06050: putative ABC transporter permease protein [K10009]
AXY_16700: putative amino acid ABC transporter amino acid-binding protein [K23059]
AXY_16690: putative amino acid ABC transporter permease protein [K17077]
AXY_16680: putative amino acid ABC transporter ATP-binding protein [K23060; EC 7.4.2.1]
AXY_08090: putative ABC transporter substrate-binding protein [K02073]
metQ (AXY_22960): methionine ABC transporter methionine-binding protein [K02073]
AXY_08080: ABC transporter permease protein [K02072]
metI (AXY_22970): methionine ABC transporter permease protein [K02072]
AXY_08070: ABC transporter ATP-binding protein [K02071]
metN (AXY_22980): methionine ABC transporter ATP-binding protein [K02071]
AXY_18570: putative ABC transporter substrate-binding protein [K09815]
AXY_08000: zinc ABC transporter permease protein [K09816]
zurA (AXY_08010): zinc ABC transporter ATP-binding protein [K09817; EC 7.2.2.20]
AXY_08490: BioY family protein [K03523]
AXY_00760: putative ABC transporter permease protein [K16785]
AXY_01540: putative ABC transporter permease protein [K16785]
AXY_23670: putative ABC transporter permease protein [K16785]
AXY_00740: putative ABC transporter ATP-binding protein [K16786; EC 7.-.-.-]
AXY_01520: putative ABC transporter ATP-binding protein [K16786; EC 7.-.-.-]
AXY_00750: putative ABC transporter ATP-binding protein [K16787; EC 7.-.-.-]
AXY_01530: putative ABC transporter ATP-binding protein [K16787; EC 7.-.-.-]
tagG (AXY_20230): teichoic acid ABC transporter permease protein [K09692]
tagH (AXY_20220): teichoic acid ABC transporter ATP-binding protein [K09693; EC 7.5.2.4]
bceB (AXY_04920): ABC transporter permease protein [K11632]
bceA (AXY_04910): ABC transporter ATP-binding protein [K11631]
AXY_09580: hypothetical protein [K09808]
AXY_09570: putative ABC transporter ATP-binding protein [K09810; EC 7.6.2.-]
ftsX (AXY_06720): cell division protein FtsX [K09811]
ftsE (AXY_06710): cell division protein FtsE [K09812]
AXY_03270: hypothetical protein [K16918]
AXY_16550: hypothetical protein [K16919]
AXY_16560: putative ABC transporter ATP-binding protein [K16921]
AXY_03280: putative ABC transporter ATP-binding protein [K16920]
AXY_16270: putative ABC transporter permease/ATP-binding protein [K18889]
AXY_17470: putative ABC transporter permease/ATP-binding protein [K18889]
AXY_16260: putative ABC transporter permease/ATP-binding protein [K18890]
AXY_17480: putative ABC transporter permease/ATP-binding protein [K18890]
AXY_05770: putative ABC transporter permease/ATP-binding protein [K18887]
AXY_19690: putative ABC transporter permease/ATP-binding protein [K18887]
AXY_23300: putative ABC transporter permease/ATP-binding protein [K18887]
AXY_05780: putative ABC transporter permease/ATP-binding protein [K18888]
AXY_19700: putative ABC transporter permease/ATP-binding protein [K18888]
AXY_23290: putative ABC transporter permease/ATP-binding protein [K18888]
AXY_07140: putative bacteriocin-processing peptidase [K20344]
AXY_07170: putative bacteriocin-processing peptidase [K20344]
AXY_07360: putative bacteriocin-processing peptidase [K20344]
AXY_06210: putative ABC transporter ATP-binding protein [K19349]
